Organism: Deinococcus cellulosilyticus NBRC 106333 = KACC 11606. Proteins placed by automatic annotation (unreviewed entries).

Sub-pathway: UDP-alpha-D-glucuronate from UDP-alpha-D-glucose
Step 1 of 1: UDP-glucose 6-dehydrogenase (EC 1.1.1.22). Genes: DC3_32230 (A0A511N531)
  UDP-alpha-D-glucose + 2 NAD(+) + H2O = UDP-alpha-D-glucuronate + 2 NADH + 3 H(+) [RHEA:23596]

Pathway: UDP-alpha-D-glucuronate biosynthesis (nucleotide-sugar biosynthesis) in Deinococcus cellulosilyticus NBRC 106333 = KACC 11606.
